Tyrosine metabolism in Legionella saoudiensis LH SWC
Subsystem of EMBL GEMs Legionella saoudiensis LH SWC, a genome-scale metabolic model of Legionella saoudiensis LH SWC. It holds 5 reactions and 4 genes.
The model file names no subsystems; reactions are grouped by the subsystem or pathway that their identifiers have in BiGG, VMH, KEGG or MetaCyc, so a group may be only a fragment of its pathway.

- 3-(4-Hydroxyphenyl)pyruvate + O2 → CO2 + Homogentisate in the cytosol. 4 Hydroxyphenylpyruvateoxygen oxidoreductase (EC 1.13.11.27), encoded by WP_058533607.1.
- O2 + Homogentisate → H+ + 4 Maleylacetoacetate in the cytosol. Homogentisateoxygen 1 2 oxidoreductase  decyclizing (EC 1.13.11.5), encoded by WP_058534861.1.
- 4 Maleylacetoacetate → 4 Fumarylacetoacetate in the cytosol. Maleylacetoacetate isomerase (EC 5.2.1.2), encoded by WP_058533605.1.
- H2O + 4 Fumarylacetoacetate → Acetoacetate + Fumarate + H+ in the cytosol. Fumarylacetoacetase (EC 3.7.1.2), no gene assigned.
- 2-Hydroxyhepta-2-4-dienedioate ⇌ 2-Oxohept-3-ene-1,7-dioate in the cytosol. 2-hydroxyhepta-2,4-diene-1,7-dioate isomerase, encoded by WP_058534324.1.

Genes: WP_058533607.1, WP_058534861.1, WP_058534324.1, WP_058533605.1